Protein modification > glycosylation > N-linked glycosylation > DPMS dolichol-phosphate-mannose synthase complex
Coffea canephora, MapMan bin assignment (PLAZA 5.0)

Identifier: 18.1.1.2
Parent bin: Protein modification > glycosylation > N-linked glycosylation
Child terms with annotated genes: Protein modification > glycosylation > N-linked glycosylation > DPMS dolichol-phosphate-mannose synthase complex > catalytic component DPMS1 (2); Protein modification > glycosylation > N-linked glycosylation > DPMS dolichol-phosphate-mannose synthase complex > membrane-anchor component DPMS2 (1); Protein modification > glycosylation > N-linked glycosylation > DPMS dolichol-phosphate-mannose synthase complex > membrane-anchor component DPMS3 (1)

Protein modification > glycosylation > N-linked glycosylation > DPMS dolichol-phosphate-mannose synthase complex > catalytic component DPMS1 (2):
- Cc00_g23370
- Cc02_g33840

Protein modification > glycosylation > N-linked glycosylation > DPMS dolichol-phosphate-mannose synthase complex > membrane-anchor component DPMS2 (1):
Cc08_g03400

Protein modification > glycosylation > N-linked glycosylation > DPMS dolichol-phosphate-mannose synthase complex > membrane-anchor component DPMS3 (1):
- Cc06_g17130
